Organism: Xenorhabdus szentirmaii DSM 16338. Proteins placed by automatic annotation (unreviewed entries).

Sub-pathway: CDP-diacylglycerol from sn-glycerol 3-phosphate
Step 1 of 3: glycerol-3-phosphate 1-O-acyltransferase (EC 2.3.1.15). Genes: plsB (XSR1_150081, W1IV69)
  sn-glycerol 3-phosphate + an acyl-CoA = a 1-acyl-sn-glycero-3-phosphate + CoA [RHEA:15325]
Step 2 of 3: 1-acylglycerol-3-phosphate O-acyltransferase (EC 2.3.1.51). Genes: plsC (XSR1_20112, W1IWS9)
  a 1-acyl-sn-glycero-3-phosphate + an acyl-CoA = a 1,2-diacyl-sn-glycero-3-phosphate + CoA [RHEA:19709]
Step 3 of 3: phosphatidate cytidylyltransferase (EC 2.7.7.41). Genes: cdsA (XSR1_20022, W1IUR3)
  a 1,2-diacyl-sn-glycero-3-phosphate + CTP + H(+) = a CDP-1,2-diacyl-sn-glycerol + diphosphate [RHEA:16229]

Pathway: CDP-diacylglycerol biosynthesis (phospholipid metabolism) in Xenorhabdus szentirmaii DSM 16338.
